A KEGG organism pathway
Organism: Hordeum vulgare subsp. vulgare (domesticated barley) (Eukaryotes > Plants > Monocots > Grass family)
Projected from a reference pathway through KEGG orthologs, so not all of it need apply to this organism.

[Genes]
123404604: 20S proteasome subunit alpha 6 [K02725; EC 3.4.25.1]
123408052: 20S proteasome subunit alpha 3 [K02728; EC 3.4.25.1]
123449611: proteasome subunit alpha type-6 [K02730; EC 3.4.25.1]
123399765: 20S proteasome subunit beta 6 [K02732; EC 3.4.25.1]
123411078: proteasome subunit beta type-3-like [K02735; EC 3.4.25.1]
123407332: proteasome subunit beta type-5-A-like [K02737; EC 3.4.25.1]
123427301: 20S proteasome subunit beta 2 [K02739; EC 3.4.25.1]
123403294: 26S proteasome non-ATPase regulatory subunit 2 homolog A-like [K03028]
123449176: 26S proteasome regulatory subunit N10 [K03029]
123427647: 26S proteasome non-ATPase regulatory subunit 8 homolog A-like [K03031]
123428760: 26S proteasome non-ATPase regulatory subunit 12 homolog B-like [K03035]
123428033: 26S proteasome regulatory subunit N8 [K03038]
123427774: 26S proteasome non-ATPase regulatory subunit 13 homolog B-like [K03039]
123407848: 26S proteasome regulatory subunit 7A [K03061]
123412173: 26S proteasome regulatory subunit S10B homolog B-like [K03064]
123401345: 26S proteasome regulatory subunit T5 [K03065]
123442913: 26S proteasome regulatory subunit N13 [K06691]
123409201: proteasome activator subunit 4 [K06699]
123443503: 26 proteasome complex subunit DSS1 [K10881]

Name of this pathway: Proteasome - Hordeum vulgare subsp. vulgare (domesticated barley)
KEGG pathway hvg03050
Class: Genetic Information Processing > Folding, sorting and degradation
